# Steroid degradation - Jatrophihabitans telluris
KEGG pathway jtl00984
Organism: Jatrophihabitans telluris (Prokaryotes > Bacteria > Actinomycetota > Jatrophihabitans)
Derived from the reference map by orthology, which does not show that the pathway is active here.
Only part of this genome's gene assignments is listed here.
Class: Metabolism > Xenobiotics biodegradation and metabolism

Reactions
* Cholesterol => Cholest-4-en-3-one. Cholesterol + Oxygen <=> Cholest-4-en-3-one + Hydrogen peroxide (R01459, EC 1.1.3.6). Catalysed by cholesterol oxidase: M6D93_02335.
